Path2Models BMID000000140659: Peptidoglycan biosynthesis
Organism: Ruegeria sp. (strain TM1040)
14 reactions and 20 genes.
The model assigns no subsystems; reactions are grouped by the KEGG pathway of their KEGG reaction, so a group may be only a fragment of its pathway. Arrows are two-way because the pipeline did not curate directions.

- H(+) + UDP-N-acetylmuramoyl-L-alanyl-D-glutamyl-6-carboxy-L-lysyl-D-alanyl-D-alanine + ADP + phosphate <-> UDP-N-acetylmuramoyl-L-alanyl-D-gamma-glutamyl-meso-2,6-diaminoheptanedioate(4-) + ATP + D-alanyl-D-alanine in the intracellular. UDP-N-acetylmuramoyl-L-alanyl-D-glutamyl-meso-2,6-diaminoheptanedioate:D-alanyl-D-alanine ligase(ADP-forming) (EC 6.3.2.10, 6.3.2.15), encoded by TM1040_2019 or MetaCyc_GHCT_2051_MONOMER. KEGG R04617.
- H(+) + D-alanyl-D-alanine + ADP + phosphate <-> 2 D-alanine zwitterion + ATP in the intracellular. D-alanine:D-alanine ligase (ADP-forming) (EC 6.3.2.4), encoded by TM1040_0686 or MetaCyc_GHCT_697_MONOMER. KEGG R01150.
- H(+) + ADP + UDP-N-acetyl-alpha-D-muramoyl-L-alanyl-gamma-D-glutamyl-L-lysyl-D-alanyl-D-alanine + phosphate <-> ATP + D-alanyl-D-alanine + UDP-N-acetylmuramoyl-L-alanyl-D-gamma-glutamyl-L-lysine(3-) in the intracellular. UDP-N-acetylmuramoyl-L-alanyl-D-glutamyl-L-lysine:alanyl-D-alanine ligase (ADP-forming) (EC 6.3.2.10), encoded by TM1040_2019. KEGG R04573.
- H(+) + UDP-N-acetylmuramoyl-L-alanyl-D-gamma-glutamyl-meso-2,6-diaminoheptanedioate(4-) + ADP + phosphate <-> ATP + meso-2,6-diaminopimelic acid dizwitterion + UDP-N-acetylmuramoyl-L-alanyl-D-glutamate(4-) in the intracellular. UDP-N-acetylmuramoyl-L-alanyl-D-glutamate:(L)-meso-2,6-diaminoheptanedioate gamma-ligase (ADP-forming) (EC 6.3.2.13), encoded by TM1040_2018 or MetaCyc_GHCT_2050_MONOMER. KEGG R02788.
- H(+) + ADP + phosphate + UDP-N-acetylmuramoyl-L-alanyl-D-glutamate(4-) <-> UDP-N-acetylmuramoyl-L-alaninate(3-) + ATP + D-glutamate in the intracellular. UDP-N-acetylmuramoyl-L-alanine:D-glutamate ligase(ADP-forming) (EC 6.3.2.9), encoded by TM1040_0679 or MetaCyc_GHCT_690_MONOMER. KEGG R02783.
- H(+) + UDP-N-acetylmuramoyl-L-alaninate(3-) + ADP + phosphate <-> ATP + L-alanine zwitterion + UDP-N-acetyl-alpha-D-muramate in the intracellular. UDP-N-acetylmuramate:L-alanine ligase (ADP-forming) (EC 6.3.2.8), encoded by TM1040_0683 or MetaCyc_GHCT_694_MONOMER. KEGG R03193.
- H(+) + NADH(2-) + UDP-N-acetyl-3-O-(1-carboxylatovinyl)-alpha-D-glucosamine <-> UDP-N-acetyl-alpha-D-muramate + NAD(+) in the intracellular. UDP-N-acetylmuramate:NADP+ oxidoreductase (EC 1.1.1.158), encoded by TM1040_0685. KEGG R03191.
- H(+) + UDP-N-acetyl-3-O-(1-carboxylatovinyl)-alpha-D-glucosamine + NADPH <-> NADP(+) + UDP-N-acetyl-alpha-D-muramate in the intracellular. UDP-N-acetylmuramate:NADP+ oxidoreductase (EC 1.1.1.158), encoded by TM1040_0685 or MetaCyc_GHCT_696_MONOMER. KEGG R03192.
- H2O + Undecaprenyl diphosphate <-> H(+) + ditrans,octacis-undecaprenyl phosphate + phosphate in the intracellular. undecaprenyl-diphosphate phosphohydrolase (EC 3.6.1.27), encoded by TM1040_2821 or MetaCyc_GHCT_2871_MONOMER. KEGG R05627.
- undecaprenyldiphosphonato-N-acetylmuramoyl-L-alanyl-D-gamma-glutamyl-L-lysyl-D-alanyl-D-alanine + UMP(2-) <-> UDP-N-acetyl-alpha-D-muramoyl-L-alanyl-gamma-D-glutamyl-L-lysyl-D-alanyl-D-alanine + ditrans,octacis-undecaprenyl phosphate in the intracellular. UDPMurAc(oyl-L-Ala-D-gamma-Glu-L-Lys-D-Ala-D-Ala):undecaprenyl-phosphate phospho-N-acetylmuramoyl-pentapeptide-transferase (EC 2.7.8.13), encoded by TM1040_2020. KEGG R05629.
- UDP-N-acetylmuramoyl-L-alanyl-D-glutamyl-6-carboxy-L-lysyl-D-alanyl-D-alanine + ditrans,octacis-undecaprenyl phosphate <-> N-acetylmuramoyl-L-alanyl-D-glutamyl-meso-2,6-diaminopimelyl-D-alanyl-D-alanine-diphosphoundecaprenol + UMP(2-) in the intracellular. UDP-N-acetylmuramoyl-L-alanyl-gamma-D-glutamyl-meso-2,6-diaminopimeloyl-D-alanyl-D-alanine:undecaprenyl-phosphate phospho-N-acetylmuramoyl-pentapeptide-transferase (EC 2.7.8.13), encoded by TM1040_2020 or MetaCyc_GHCT_2052_MONOMER. KEGG R05630.
- H(+) + N-acetylmuramoyl-L-alanyl-D-glutamyl-meso-2,6-diaminopimelyl-D-alanyl-D-alanine-diphosphoundecaprenyl-N-acetylglucosamine + UDP <-> N-acetylmuramoyl-L-alanyl-D-glutamyl-meso-2,6-diaminopimelyl-D-alanyl-D-alanine-diphosphoundecaprenol + UDP-N-acetyl-alpha-D-glucosamine(2-) in the intracellular. UDP-N-acetyl-D-glucosamine:undecaprenyl-diphospho-N-acetylmuramoyl-L-alanyl-gamma-D-glutamyl-meso-2,6-diaminopimeloyl-D-alanyl-D-alanine 4-beta-N-acetylglucosaminlytransferase (EC 2.4.1.227), encoded by TM1040_0682 or MetaCyc_GHCT_693_MONOMER. KEGG R05032, R06174.
- UDP-N-acetyl-alpha-D-glucosamine(2-) + phosphoenolpyruvate <-> UDP-N-acetyl-3-O-(1-carboxylatovinyl)-alpha-D-glucosamine + phosphate in the intracellular. Phosphoenolpyruvate:UDP-N-acetyl-D-glucosamine 1-carboxyvinyl-transferase (EC 2.5.1.7), encoded by TM1040_3565 or MetaCyc_GHCT_3631_MONOMER. KEGG R00660.
- H(+) + undecaprenyldiphosphonato-N-acetyl-(N-acetylglucosaminyl)muramoyl-L-alanyl-gamma-D-glutamyl-L-lysyl-D-alanyl-D-alanine + UDP <-> undecaprenyldiphosphonato-N-acetylmuramoyl-L-alanyl-D-gamma-glutamyl-L-lysyl-D-alanyl-D-alanine + UDP-N-acetyl-alpha-D-glucosamine(2-) in the intracellular. UDP-N-acetyl-D-glucosamine:N-acetyl-alpha-D-muramyl(oyl-L-Ala-gamma-D-Glu-L-Lys-D-Ala-D-Ala)-diphosphoundecaprenol 4-beta-N-acetylglucosaminlytransferase (EC 2.4.1.227), encoded by TM1040_0682 or MetaCyc_GHCT_693_MONOMER. KEGG R05662, R06173.

Genes: TM1040_2019, MetaCyc_GHCT_2051_MONOMER, TM1040_2018, MetaCyc_GHCT_2050_MONOMER, TM1040_0683, MetaCyc_GHCT_694_MONOMER, TM1040_0679, MetaCyc_GHCT_690_MONOMER, TM1040_0686, MetaCyc_GHCT_697_MONOMER, TM1040_3565, MetaCyc_GHCT_3631_MONOMER, TM1040_0685, MetaCyc_GHCT_696_MONOMER, TM1040_2821, MetaCyc_GHCT_2871_MONOMER, TM1040_0682, MetaCyc_GHCT_693_MONOMER, TM1040_2020, MetaCyc_GHCT_2052_MONOMER